L-citrulline degradation

Organism: Dianthus caryophyllus
Source: CarnationCyc enzyme list, placed on PMN pathways by enzyme name (computationally predicted pathway/genome database)

Identifier: CITRULLINE-DEG-PWY
Pathway class: Other Amino Acid Degradation
Evidence in the reference record: computational

Summary (from the reference record of this pathway):
General background: The citrulline degradation pathway is widely distributed among prokaryotic organisms but occurs also in eukaryotic organisms, often associated with the degradation of arginine into citrulline (e.g. arginine degradation VI (arginase 2 pathway)). About the pathway: The enzymes of this pathway, as well as arginine deiminase, have also been found in Arabidopsis thaliana, and it was shown that Arabidopsis chloroplasts can metabolize arginine and citrulline all the way to CO2. However, since Arabidopsis rarely encounters exogenous citrulline, it is thought that in this organism the pathway may serve as a means for extracting nitrogen from endogenous sources [PMID 8278506]. Organisms that employ this pathway use the enzyme ornithine carbamoyltransferase to convert L-citrulline to L-ornithine and carbamoyl-phosphate. The latter is then broken into ammonia and CO2 in an ATP-forming reaction, catalyzed by the enzyme carbamate kinase. The ornithine carbamoyltransferase (OTC) has been identified from a T-DNA-tagged mutant of Arabidopsis and has been shown to be encoded by a gene that overlaps with another, unrelated gene (AUL1), one of the rare cases of gene convergence observed in Arabidopsis [PMID 10561504]. Ornithine carbamoyltransferase has also been cloned from other plant sources such as Pisum sativum [PMID 8914525] and Canavalia lineata [PMID 10987149] [PMID 11575720].

Steps:
1. H+ + L-citrulline + phosphate <=> L-ornithine + carbamoyl phosphate (EC 2.1.3.3; ORNCARBAMTRANSFER-RXN)
   enzyme: ornithine carbamoyltransferase, encoded by DCA40926
2. carbamoyl phosphate + ADP <=> carbamate + ATP (EC 2.7.2; RXN-14196)
   enzyme: carbamate kinase, encoded by DCA50638, DCA14356, DCA33570, DCA42594, DCA42595
3. carbamate + 2 H+ => CO2 + ammonium (EC 4.2.1.104; RXN0-5222; spontaneous)

Genes (6): DCA40926, DCA50638, DCA14356, DCA33570, DCA42594, DCA42595
